Organism: Stemphylium lycopersici. Proteins placed by automatic annotation (unreviewed entries).

Other members. Genes: DDE83_001464 (A0A364NDE3)

Pathway: pyridoxal 5'-phosphate salvage (cofactor metabolism) in Stemphylium lycopersici.
